EMBL GEMs Coxiella burnetii RSA 493: Reactions with no subsystem
Organism: Coxiella burnetii RSA 493
11 reactions and 6 genes.

1. Glutaredoxin reductase (GRXR), EC 1.8.4.2
   Glutaredoxin (oxidized) + 2 Reduced glutathione → Glutaredoxin (reduced) + Oxidized glutathione  (cytosol)
   Genes: CBU_0583 [NP_819613_1] or grxC [NP_820503_1]

2. 3-ketoacyl-CoA thiolase (KAT2), EC 2.3.1.9
   3-Oxohexanoyl-CoA + CoA → Acetyl-CoA + Butanoyl-CoA  (cytosol)
   Genes: CBU_0574 [NP_819604_1] or CBU_0974 [NP_819982_1]

3. Hydroxymethylglutaryl CoA synthase (ir) (HMGCOASi), EC 2.3.3.10
   Acetoacetyl-CoA + Acetyl-CoA + H2O → CoA + H+ + Hydroxymethylglutaryl CoA  (cytosol)

4. Hydroxymethylglutaryl CoA reductase (ir) (HMGCOARi), EC 1.1.1.34
   2 H+ + 2 NADPH + Hydroxymethylglutaryl CoA → CoA + 2 NADP+ + R Mevalonate  (cytosol)
   Genes: CBU_0610 [NP_819640_1]

5. 3-ketoacyl-CoA thiolase (KAT3), EC 2.3.1.9
   3-Oxooctanoyl-CoA + CoA → Acetyl-CoA + Hexanoyl-CoA (n-C6:0CoA)  (cytosol)
   Genes: CBU_0574 [NP_819604_1]

6. 3-ketoacyl-CoA thiolase (KAT4), EC 2.3.1.9
   3-Oxodecanoyl-CoA + CoA → Acetyl-CoA + Octanoyl-CoA (n-C8:0CoA)  (cytosol)
   Genes: CBU_0574 [NP_819604_1]

7. 3-ketoacyl-CoA thiolase (KAT5), EC 2.3.1.9
   3-Oxododecanoyl-CoA + CoA → Acetyl-CoA + Decanoyl-CoA (n-C10:0CoA)  (cytosol)
   Genes: CBU_0574 [NP_819604_1]

8. 3-ketoacyl-CoA thiolase (KAT6), EC 2.3.1.9
   3-Oxotetradecanoyl-CoA + CoA → Acetyl-CoA + Dodecanoyl-CoA (n-C12:0CoA)  (cytosol)
   Genes: CBU_0574 [NP_819604_1]

9. 3-ketoacyl-CoA thiolase (KAT7), EC 2.3.1.9
   3-Oxohexadecanoyl-CoA + CoA → Acetyl-CoA + Tetradecanoyl-CoA (n-C14:0CoA)  (cytosol)
   Genes: CBU_0574 [NP_819604_1]

10. Nicotinate phosphoribosyltransferase (NCTPPRT)
   Nicotinate D-ribonucleotide + Diphosphate ⇌ H+ + Nicotinate + 5-Phospho-alpha-D-ribose 1-diphosphate  (cytosol)
   Genes: CBU_1035 [NP_820039_1]

11. Biomass reaction (Growth)
   0.000215957 10-Formyltetrahydrofolate + 0.497466 L-Alanine + 0.000215957 S-Adenosyl-L-methionine + 0.286451 L-Arginine + 0.233442 L-Asparagine + 0.233442 L-Aspartate + 52.4155 ATP + 0.00504062 Calcium + 0.00504062 Chloride + 0.000557809 CoA + 9.68419e-05 Co2+ + 0.129292 CTP + 0.000686609 Cu2+ + 0.0886878 L-Cysteine + 0.0253397 DATP + 0.0261638 DCTP + 0.0261638 DGTP + 0.0253397 DTTP + 0.000215957 FAD + 0.00650293 Fe2+ + 0.00756142 Fe3+ + 0.254849 L-Glutamine + 0.254849 L-Glutamate + 0.59329 Glycine + 0.208303 GTP + 47.0666 H2O + 0.0917461 L-Histidine + 0.281354 L-Isoleucine + 0.189029 Potassium + 0.436303 L-Leucine + 0.332324 L-Lysine + 0.148832 L-Methionine + 0.00840103 Magnesium + 0.000215957 5,10-Methylenetetrahydrofolate + 0.000669178 Mn2+ + 9.68419e-05 Menaquinol 8 + 0.00177318 NAD+ + 0.000432883 NADP+ + 0.179414 L-Phenylalanine + 0.214074 L-Proline + 0.000215957 Pyridoxal 5'-phosphate + 0.000215957 Riboflavin + 0.208977 L-Serine + 0.004201 Sulfate + 0.000215957 5,6,7,8-Tetrahydrofolate + 0.000215957 Thiamine diphosphate + 0.245675 L-Threonine + 0.0550478 L-Tryptophan + 0.133541 L-Tyrosine + 0.0968419 Undecaprenyl-diphospho-N-acetylmuramoyl-(N-acetylglucosamine)-L-ala-D-glu-meso-2,6-diaminopimeloyl-D-ala-D-ala + 0.139553 UTP + 0.409798 L-Valine + 0.000330231 Zinc → 52.2462 ADP + 52.2462 H+ + 52.242 Phosphate + 0.749462 Diphosphate  (cytosol)

Genes: CBU_0583, grxC, CBU_0610, CBU_0574, CBU_0974, CBU_1035